Organism: Brevibacillus laterosporus. Proteins placed by automatic annotation (unreviewed entries).

Sub-pathway: CoA from (R)-pantothenate
Step 1 of 5: pantothenate kinase (EC 2.7.1.33). Genes: coaA (EEL30_01925, A0A502HZX4), coaX (EEL30_06225, A0A502IF41)
  (R)-pantothenate + ATP = (R)-4'-phosphopantothenate + ADP + H(+) [RHEA:16373]
Step 3 of 5: phosphopantothenoylcysteine decarboxylase (EC 4.1.1.36); phosphopantothenate--cysteine ligase (CTP) (EC 6.3.2.5). Genes: coaBC (EEL30_24160, A0A502IZ04)
  N-[(R)-4-phosphopantothenoyl]-L-cysteine + H(+) = (R)-4'-phosphopantetheine + CO2 [RHEA:16793]
  (R)-4'-phosphopantothenate + L-cysteine + CTP = N-[(R)-4-phosphopantothenoyl]-L-cysteine + CMP + diphosphate + H(+) [RHEA:19397]
Step 4 of 5: pantetheine-phosphate adenylyltransferase (EC 2.7.7.3). Genes: coaD (EEL30_23790, A0A502HR51)
  (R)-4'-phosphopantetheine + ATP + H(+) = 3'-dephospho-CoA + diphosphate [RHEA:19801]
Step 5 of 5: dephospho-CoA kinase (EC 2.7.1.24). Genes: coaE (EEL30_10970, A0A502INE5)
  3'-dephospho-CoA + ATP = ADP + CoA + H(+) [RHEA:18245]

Pathway: coenzyme A biosynthesis (cofactor biosynthesis) in Brevibacillus laterosporus.
